Fatty acid beta-oxidation in Rhizophagus irregularis DAOM 181602=DAOM 197198

Class: Lipid metabolism. Proteins placed by automatic annotation (unreviewed entries).

Member: enoyl-CoA hydratase 2 (EC 4.2.1.119); (3R)-hydroxyacyl-CoA dehydrogenase (EC 1.1.1.n12). Genes: GLOIN_2v1569369 (U9U9M8)
  a (3R)-3-hydroxyacyl-CoA = a (2E)-enoyl-CoA + H2O [RHEA:26526]
  a (3R)-3-hydroxyacyl-CoA + NAD(+) = a 3-oxoacyl-CoA + NADH + H(+) [RHEA:32711]
Other members. Genes: GLOIN_2v1464966 (A0A2P4PA21)
